Ip6k3
Organism: Mus musculus (translated from human by orthology)
Evidence: text mining, prediction, high-throughput screens or automatic expansion of pathway diagrams; not curated as such by hand
Identifier: Q8BWD2
Protein name: Inositol hexakisphosphate kinase 3

Text-mined or predicted regulation:
Transcription factors without a cited paper, each regulates transcription of Ip6k3: Cebpa, Ctcf, E2f1, Egr1, Esr1, Foxa1, Hnf4a, Stat1, Tfap2c [PAZAR, DoRothEA confidence D]; Ep300, Nanog, Rad21 [ENCODE-distal]